Organism: Avicennia marina
Source: MapMan bin assignment (PLAZA 5.0)

Genes assigned to this bin (1):
- MSTRG.7991

MapMan bin: Protein modification > glycosylation > N-linked glycosylation > complex N-glycan maturation > class-I glucosidase I
Identifier: 18.1.1.6.1
Parent bin: Protein modification > glycosylation > N-linked glycosylation > complex N-glycan maturation
